Bacterial chemotaxis - Serratia proteamaculans
KEGG pathway spe02030
Organism: Serratia proteamaculans (Prokaryotes > Bacteria > Enterobacteria > Serratia)
The steps and any description are KEGG's general ones. This genome's genes are matched to them by orthology.
Class: Cellular Processes > Cell motility

Chemotaxis is the process by which cells sense chemical gradients in their environment and then move towards more favorable conditions. In chemotaxis, events at the receptors control autophosphorylation of the CheA histidine kinase, and the phosphohistidine is the substrate for the response regulator CheY, which catalyzes the transfer of the phosphoryl group to a conserved aspartate. The resulting CheY-P can interact with the switch mechanism in the motor. This interaction causes a change in behavior, such as in direction or speed of rotation of flagella.

[Interactions and regulation (reference wiring, genes placed by orthology)]
- Spro_2985 [cheA] activates Spro_2979 [cheY] and Spro_2980 [cheB] by phosphorylation.
- Spro_2980 [cheB] activates and inhibits Spro_1472 [mcp] group (Spro_1472 [mcp], Spro_0463 [tsr], Spro_1415 [tsr], Spro_2983 [tsr], Spro_0080 [tar], Spro_2982 [tap]) by demethylation.
- Spro_1472 [mcp] group activates the complex of Spro_2984 [cheW] + Spro_2985 [cheA].
- Spro_2979 [cheY] acts indirectly on the complex of Spro_2955 [fliN] + Spro_2954 [fliM] + Spro_2948 [fliG].
- The complex of Spro_2955 [fliN] + Spro_2954 [fliM] + Spro_2948 [fliG] acts indirectly on the complex of Spro_2987 [motA] + Spro_2986 [motB].
- Spro_2981 [cheR] activates and inhibits Spro_1472 [mcp] group by methylation.
- Spro_2978 [cheZ] inhibits Spro_2979 [cheY] by dephosphorylation.
- Spro_2955 [fliN] inhibits Spro_2979 [cheY] by dephosphorylation.
- Maltose activates Spro_4472 [malE].
- Spro_4472 [malE] activates Spro_0080 [tar].
- Spro_0080 [tar] activates the complex of Spro_2984 [cheW] + Spro_2985 [cheA].
- D-Ribose activates Spro_1031 [rbsB] group (Spro_1031 [rbsB], Spro_2395 [rbsB], Spro_3931 [rbsB], Spro_4898 [rbsB]).
- D-Galactose activates Spro_1563 [mglB].
- Dipeptide activates Spro_0138 [dppA]/Spro_0973 [dppA]/Spro_3431 [dppA].
- Spro_0138 [dppA]/Spro_0973 [dppA]/Spro_3431 [dppA] activates Spro_2982 [tap].
- Spro_2982 [tap] activates the complex of Spro_2984 [cheW] + Spro_2985 [cheA].
- Serine activates Spro_0463 [tsr]/Spro_1415 [tsr]/Spro_2983 [tsr].
- Spro_0463 [tsr]/Spro_1415 [tsr]/Spro_2983 [tsr] activates the complex of Spro_2984 [cheW] + Spro_2985 [cheA].
- L-Aspartate activates Spro_0080 [tar].

[Genes]
- Spro_1472: methyl-accepting chemotaxis sensory transducer with Pas/Pac sensor [K03406]
- Spro_0463: methyl-accepting chemotaxis sensory transducer [K05874]
- Spro_1415: methyl-accepting chemotaxis sensory transducer [K05874]
- Spro_2983: methyl-accepting chemotaxis sensory transducer [K05874]
- Spro_0080: methyl-accepting chemotaxis sensory transducer [K05875]
- Spro_2982: methyl-accepting chemotaxis sensory transducer [K05877]
- Spro_4472: extracellular solute-binding protein family 1 [K10108]
- Spro_1031: periplasmic binding protein/LacI transcriptional regulator [K10439]
- Spro_2395: periplasmic binding protein/LacI transcriptional regulator [K10439]
- Spro_3931: conserved hypothetical protein [K10439]
- Spro_4898: Monosaccharide-transporting ATPase [K10439]
- Spro_1563: periplasmic binding protein/LacI transcriptional regulator [K10540]
- Spro_0138: extracellular solute-binding protein family 5 [K12368]
- Spro_0973: extracellular solute-binding protein family 5 [K12368]
- Spro_3431: extracellular solute-binding protein family 5 [K12368]
- Spro_2985: CheA signal transduction histidine kinase [K03407; EC 2.7.13.3]
- Spro_2984: CheW protein [K03408]
- Spro_2979: response regulator receiver protein [K03413]
- Spro_2978: chemotaxis phosphatase, CheZ [K03414]
- Spro_2980: response regulator receiver modulated CheB methylesterase [K03412; EC 3.1.1.61, 3.5.1.44]
- Spro_2981: MCP methyltransferase, CheR-type [K00575; EC 2.1.1.80]
- Spro_2948: flagellar motor switch protein FliG [K02410]
- Spro_2954: flagellar motor switch protein FliM [K02416]
- Spro_2955: flagellar motor switch protein FliN [K02417]
- Spro_2987: chemotaxis protein MotA [K02556]
- Spro_2986: OmpA/MotB domain protein [K02557]
